Membrane bioenergetics in Geodermatophilus nigrescens DSM 45408
Subsystem of EMBL GEMs Geodermatophilus nigrescens DSM 45408, a genome-scale metabolic model of Geodermatophilus nigrescens DSM 45408. It holds 3 reactions and 4 genes.
The model file names no subsystems; reactions are grouped by the subsystem or pathway that their identifiers have in BiGG, VMH, KEGG or MetaCyc, so a group may be only a fragment of its pathway.

reaction | equation | compartment | EC | gene rule | PMID
FMNRy: FMN reductase  NADPH dependent | FMN + H+ + Nicotinamide adenine dinucleotide phosphate - reduced -> Nicotinamide adenine dinucleotide phosphate + Flavin mononucleotide reduced | cytosol | - | - | -
CYTB_B2: Menaquinol oxidase  71 protons | 2 H+ [cytosol] + 0.5 O2 [cytosol] + Menaquinol 7 [cytosol] -> H2O [cytosol] + 2 H+ [extracellular space] + Menaquinone 7 [cytosol] | several | - | WP_073419768.1 and WP_073419769.1 | -
NADH4: NADH dehydrogenase  Menaquinone 7  no proton | H+ + Nicotinamide adenine dinucleotide - reduced + Menaquinone 7 -> Nicotinamide adenine dinucleotide + Menaquinol 7 | cytosol | - | WP_073418611.1 or WP_073420536.1 | -

Genes: WP_073419768.1, WP_073419769.1, WP_073418611.1, WP_073420536.1